N(7)-methylguanine-tRNA biosynthesis in Mycolicibacterium neworleansense

Class: tRNA modification. Proteins placed by automatic annotation (unreviewed entries).

Member: tRNA (guanine(46)-N(7))-methyltransferase (EC 2.1.1.33). Genes: trmB (BN2156_03901, A0A0H5RU13)
  guanosine(46) in tRNA + S-adenosyl-L-methionine = N(7)-methylguanosine(46) in tRNA + S-adenosyl-L-homocysteine [RHEA:42708]
